# Dioxin degradation - Ewingella americana
KEGG pathway eame00621
Organism: Ewingella americana (Prokaryotes > Bacteria > Enterobacteria > Ewingella)
Derived from the reference map by orthology, which does not show that the pathway is active here.
Only part of this genome's gene assignments is listed here.
Class: Metabolism > Xenobiotics biodegradation and metabolism

[Reactions]
  2-Hydroxymuconate <=> gamma-Oxalocrotonate (R03966, EC 5.3.2.6). Catalysed by 4-oxalocrotonate tautomerase: GXP68_00490, GXP68_05215, GXP68_20040.
